Peptidoglycan biosynthesis - Bifidobacterium lemurum
KEGG pathway blem00550
Organism: Bifidobacterium lemurum (Prokaryotes > Bacteria > Actinomycetota > Bifidobacterium)
Projected from a reference pathway through KEGG orthologs, so not all of it need apply to this organism.
Class: Metabolism > Glycan biosynthesis and metabolism

Reactions:
* UDP-N-acetyl-alpha-D-glucosamine => UDP-N-acetyl-3-(1-carboxyvinyl)-D-glucosamine. Phosphoenolpyruvate + UDP-N-acetyl-alpha-D-glucosamine <=> UDP-N-acetyl-3-(1-carboxyvinyl)-D-glucosamine + Orthophosphate (R00660, EC 2.5.1.7). Catalysed by UDP-N-acetylglucosamine 1-carboxyvinyltransferase: murA (BL8807_02820).
* UDP-N-acetyl-3-(1-carboxyvinyl)-D-glucosamine => UDP-N-acetylmuramate. UDP-N-acetylmuramate + NAD+ <=> UDP-N-acetyl-3-(1-carboxyvinyl)-D-glucosamine + NADH + H+ (R03191, EC 1.3.1.98). Catalysed by UDP-N-acetylmuramate dehydrogenase: BL8807_06175.
* UDP-N-acetylmuramate => UDP-N-acetylmuramoyl-L-alanine. ATP + UDP-N-acetylmuramate + L-Alanine <=> ADP + Orthophosphate + UDP-N-acetylmuramoyl-L-alanine (R03193, EC 6.3.2.8). Catalysed by UDP-N-acetylmuramate--alanine ligase: murC (BL8807_00250).
* UDP-N-acetylmuramoyl-L-alanine => UDP-N-acetylmuramoyl-L-alanyl-D-glutamate. ATP + UDP-N-acetylmuramoyl-L-alanine + D-Glutamate <=> ADP + Orthophosphate + UDP-N-acetylmuramoyl-L-alanyl-D-glutamate (R02783, EC 6.3.2.9). Catalysed by UDP-N-acetylmuramoylalanine--D-glutamate ligase: murD (BL8807_00265).
* UDP-N-acetylmuramoyl-L-alanyl-gamma-D-glutamyl-L-lysine + D-Alanyl-D-alanine => UDPMurNAc(oyl-L-Ala-D-gamma-Glu-L-Lys-D-Ala-D-Ala). ATP + UDP-N-acetylmuramoyl-L-alanyl-gamma-D-glutamyl-L-lysine + D-Alanyl-D-alanine <=> ADP + Orthophosphate + UDPMurNAc(oyl-L-Ala-D-gamma-Glu-L-Lys-D-Ala-D-Ala) (R04573, EC 6.3.2.10). Catalysed by UDP-N-acetylmuramoyl-tripeptide--D-alanyl-D-alanine ligase: murF (BL8807_00275).
* UDPMurNAc(oyl-L-Ala-D-gamma-Glu-L-Lys-D-Ala-D-Ala) + di-trans,poly-cis-Undecaprenyl phosphate => MurAc(oyl-L-Ala-D-gamma-Glu-L-Lys-D-Ala-D-Ala)-diphospho-undecaprenol. UDPMurNAc(oyl-L-Ala-D-gamma-Glu-L-Lys-D-Ala-D-Ala) + di-trans,poly-cis-Undecaprenyl phosphate <=> UMP + MurAc(oyl-L-Ala-D-gamma-Glu-L-Lys-D-Ala-D-Ala)-diphospho-undecaprenol (R05629, EC 2.7.8.13). Catalysed by phospho-N-acetylmuramoyl-pentapeptide-transferase: BL8807_00270.
* MurAc(oyl-L-Ala-D-gamma-Glu-L-Lys-D-Ala-D-Ala)-diphospho-undecaprenol => Undecaprenyl-diphospho-N-acetylmuramoyl-(N-acetylglucosamine)-L-alanyl-gamma-D-glutamyl-L-lysyl-D-alanyl-D-alanine. MurAc(oyl-L-Ala-D-gamma-Glu-L-Lys-D-Ala-D-Ala)-diphospho-undecaprenol + UDP-N-acetyl-alpha-D-glucosamine <=> Undecaprenyl-diphospho-N-acetylmuramoyl-(N-acetylglucosamine)-L-alanyl-gamma-D-glutamyl-L-lysyl-D-alanyl-D-alanine + UDP (R05662, EC 2.4.1.227). Catalysed by UDP-N-acetylglucosamine--N-acetylmuramyl-(pentapeptide) pyrophosphoryl-undecaprenol N-acetylglucosamine transferase: BL8807_00255.
* Undecaprenyl-diphospho-N-acetylmuramoyl-(N-acetylglucosamine)-L-alanyl-gamma-D-glutamyl-L-lysyl-D-alanyl-D-alanine => Undecaprenyl-diphospho-N-acetylmuramoyl-(N-acetylglucosamine)-L-alanyl-D-isoglutaminyl-L-lysyl-D-alanyl-D-alanine. ATP + Undecaprenyl-diphospho-N-acetylmuramoyl-(N-acetylglucosamine)-L-alanyl-gamma-D-glutamyl-L-lysyl-D-alanyl-D-alanine + Ammonia <=> ADP + Orthophosphate + Undecaprenyl-diphospho-N-acetylmuramoyl-(N-acetylglucosamine)-L-alanyl-D-isoglutaminyl-L-lysyl-D-alanyl-D-alanine (R05030, EC 6.3.5.13). Catalysed by lipid II isoglutaminyl synthase (glutamine-hydrolysing): BL8807_05260; lipid II isoglutaminyl synthase (glutamine-hydrolysing): BL8807_05255.
* Undecaprenyl-diphospho-N-acetylmuramoyl-(N-acetylglucosamine)-L-alanyl-gamma-D-glutamyl-L-lysyl-(L-alanyl)-D-alanyl-D-alanine => Undecaprenyl-diphospho-N-acetylmuramoyl-(N-acetylglucosamine)-L-alanyl-gamma-D-glutamyl-L-lysyl-(L-alanyl-L-alanyl)-D-alanyl-D-alanine. L-Alanyl-tRNA + Undecaprenyl-diphospho-N-acetylmuramoyl-(N-acetylglucosamine)-L-alanyl-gamma-D-glutamyl-L-lysyl-(L-alanyl)-D-alanyl-D-alanine <=> tRNA(Ala) + Undecaprenyl-diphospho-N-acetylmuramoyl-(N-acetylglucosamine)-L-alanyl-gamma-D-glutamyl-L-lysyl-(L-alanyl-L-alanyl)-D-alanyl-D-alanine (R08780, EC 2.3.2.-). Catalysed by alanine adding enzyme: BL8807_02250, BL8807_02255.
* UDP-N-acetylmuramoyl-L-alanyl-D-glutamate => UDP-N-acetylmuramoyl-L-alanyl-gamma-D-glutamyl-meso-2,6-diaminopimelate. ATP + UDP-N-acetylmuramoyl-L-alanyl-D-glutamate + meso-2,6-Diaminoheptanedioate <=> ADP + Orthophosphate + UDP-N-acetylmuramoyl-L-alanyl-gamma-D-glutamyl-meso-2,6-diaminopimelate (R02788, EC 6.3.2.13). Catalysed by UDP-N-acetylmuramoyl-L-alanyl-D-glutamate--2,6-diaminopimelate ligase: BL8807_00140.
* UDP-N-acetylmuramoyl-L-alanyl-gamma-D-glutamyl-meso-2,6-diaminopimelate + D-Alanyl-D-alanine => UDP-N-acetylmuramoyl-L-alanyl-D-glutamyl-6-carboxy-L-lysyl-D-alanyl-D-alanine. ATP + UDP-N-acetylmuramoyl-L-alanyl-gamma-D-glutamyl-meso-2,6-diaminopimelate + D-Alanyl-D-alanine <=> ADP + Orthophosphate + UDP-N-acetylmuramoyl-L-alanyl-D-glutamyl-6-carboxy-L-lysyl-D-alanyl-D-alanine (R04617, EC 6.3.2.10). Catalysed by UDP-N-acetylmuramoyl-tripeptide--D-alanyl-D-alanine ligase: murF.
* UDP-N-acetylmuramoyl-L-alanyl-D-glutamyl-6-carboxy-L-lysyl-D-alanyl-D-alanine + di-trans,poly-cis-Undecaprenyl phosphate => Undecaprenyl-diphospho-N-acetylmuramoyl-L-alanyl-D-glutamyl-meso-2,6-diaminopimeloyl-D-alanyl-D-alanine. UDP-N-acetylmuramoyl-L-alanyl-D-glutamyl-6-carboxy-L-lysyl-D-alanyl-D-alanine + di-trans,poly-cis-Undecaprenyl phosphate <=> UMP + Undecaprenyl-diphospho-N-acetylmuramoyl-L-alanyl-D-glutamyl-meso-2,6-diaminopimeloyl-D-alanyl-D-alanine (R05630, EC 2.7.8.13). Catalysed by phospho-N-acetylmuramoyl-pentapeptide-transferase: BL8807_00270.
* Undecaprenyl-diphospho-N-acetylmuramoyl-L-alanyl-D-glutamyl-meso-2,6-diaminopimeloyl-D-alanyl-D-alanine => Undecaprenyl-diphospho-N-acetylmuramoyl-(N-acetylglucosamine)-L-alanyl-D-glutamyl-meso-2,6-diaminopimeloyl-D-alanyl-D-alanine. Undecaprenyl-diphospho-N-acetylmuramoyl-L-alanyl-D-glutamyl-meso-2,6-diaminopimeloyl-D-alanyl-D-alanine + UDP-N-acetyl-alpha-D-glucosamine <=> Undecaprenyl-diphospho-N-acetylmuramoyl-(N-acetylglucosamine)-L-alanyl-D-glutamyl-meso-2,6-diaminopimeloyl-D-alanyl-D-alanine + UDP (R05032, EC 2.4.1.227). Catalysed by UDP-N-acetylglucosamine--N-acetylmuramyl-(pentapeptide) pyrophosphoryl-undecaprenol N-acetylglucosamine transferase: BL8807_00255.
* UDP-N-acetyl-3-(1-carboxyvinyl)-D-glucosamine => UDP-N-acetylmuramate. UDP-N-acetylmuramate + NADP+ <=> UDP-N-acetyl-3-(1-carboxyvinyl)-D-glucosamine + NADPH + H+ (R03192, EC 1.3.1.98). Catalysed by UDP-N-acetylmuramate dehydrogenase: BL8807_06175.
* D-Alanine <=> D-Alanyl-D-alanine. ATP + 2 D-Alanine <=> ADP + Orthophosphate + D-Alanyl-D-alanine (R01150, EC 6.3.2.4). Catalysed by D-alanine-D-alanine ligase: BL8807_05855.
* trans,trans-Farnesyl diphosphate => di-trans,poly-cis-Undecaprenyl diphosphate. trans,trans-Farnesyl diphosphate + 8 Isopentenyl diphosphate <=> di-trans,poly-cis-Undecaprenyl diphosphate + 8 Diphosphate (R06447, EC 2.5.1.31). Catalysed by undecaprenyl diphosphate synthase: BL8807_00590.
* di-trans,poly-cis-Undecaprenyl diphosphate => di-trans,poly-cis-Undecaprenyl phosphate. di-trans,poly-cis-Undecaprenyl diphosphate + H2O <=> di-trans,poly-cis-Undecaprenyl phosphate + Orthophosphate (R05627, EC 3.6.1.27). Catalysed by undecaprenyl-diphosphatase: BL8807_09720.

Other genes on the map:
* BL8807_00285: penicillin-binding protein 2 [K03587; EC 3.4.16.4]
* BL8807_04405: penicillin-binding protein 2 [K05364]
* BL8807_01600: D-alanyl-D-alanine carboxypeptidase [K07259; EC 3.4.16.4, 3.4.21.-]
* BL8807_09395: M15 family metallopeptidase [K07260; EC 3.4.17.14]
